CTP biosynthesis via de novo pathway in Ramlibacter lithotrophicus

Class: Pyrimidine metabolism. Proteins placed by automatic annotation (unreviewed entries).

Sub-pathway: UDP from UMP (UMPK route)
Step 1 of 1: UMP kinase (EC 2.7.4.22). Genes: pyrH (RAMLITH_03850, A0A7X6I543)
  UMP + ATP = UDP + ADP [RHEA:24400]

Sub-pathway: CTP from UDP
Step 2 of 2: CTP synthase (glutamine hydrolyzing) (EC 6.3.4.2). Genes: pyrG (RAMLITH_05290, A0A7X6DDQ1)
  UTP + L-glutamine + ATP + H2O = CTP + L-glutamate + ADP + phosphate + 2 H(+) [RHEA:26426]
  L-glutamine + H2O = L-glutamate + NH4(+) [RHEA:15889]
  UTP + NH4(+) + ATP = CTP + ADP + phosphate + 2 H(+) [RHEA:16597]
